Pathway: Mismatch repair - Candidatus Pseudomonas adelgestsugas
KEGG pathway pade03430
Organism: Candidatus Pseudomonas adelgestsugas (Prokaryotes > Bacteria > other Gammaproteobacteria > Pseudomonas)
Projected from a reference pathway through KEGG orthologs, so not all of it need apply to this organism.
Class: Genetic Information Processing > Replication and repair

## Genes
  uvrD (C3B55_00016): DNA helicase II [K03657; EC 5.6.2.4]
  sbcB (C3B55_00924): Exodeoxyribonuclease I [K01141; EC 3.1.11.1]
  ssb (C3B55_00308): Single-stranded DNA-binding protein [K03111]
  dnaE (C3B55_00757): DNA polymerase III subunit alpha [K02337; EC 2.7.7.7]
  dnaN (C3B55_01016): DNA polymerase III subunit beta [K02338; EC 2.7.7.7]
  dnaX (C3B55_00856): DNA polymerase III subunit tau [K02343; EC 2.7.7.7]
  holA (C3B55_00333): DNA polymerase III subunit delta [K02340; EC 2.7.7.7]
  holB (C3B55_00873): DNA polymerase III subunit delta' [K02341; EC 2.7.7.7]
  dnaQ (C3B55_00486): DNA polymerase III subunit epsilon [K02342; EC 2.7.7.7]
  ligA (C3B55_00858): DNA ligase [K01972; EC 6.5.1.2]
